A KEGG organism pathway
Organism: Methylibium petroleiphilum (Prokaryotes > Bacteria > Betaproteobacteria > Methylibium)
The steps and any description are KEGG's general ones. This genome's genes are matched to them by orthology.

Reaction sequence 1:
1) L-Aspartate => Iminoaspartate. L-Aspartate + Oxygen <=> Iminoaspartate + Hydrogen peroxide (R00481, EC 1.4.3.16). Catalysed by L-aspartate oxidase: Mpe_A1551.
2) Iminoaspartate => Quinolinate. Quinolinate + 2 H2O + Orthophosphate <=> Iminoaspartate + Glycerone phosphate (R04292, EC 2.5.1.72). Catalysed by quinolinate synthase: Mpe_A1554.
3) Quinolinate => Nicotinate D-ribonucleotide. Nicotinate D-ribonucleotide + Diphosphate + CO2 <=> Quinolinate + 5-Phospho-alpha-D-ribose 1-diphosphate (R03348, EC 2.4.2.19). Catalysed by nicotinate-nucleotide pyrophosphorylase (carboxylating): Mpe_A1553.
4) Nicotinate D-ribonucleotide <=> Deamino-NAD+. ATP + Nicotinate D-ribonucleotide <=> Diphosphate + Deamino-NAD+ (R03005, EC 2.7.7.18). Catalysed by nicotinate-nucleotide adenylyltransferase: Mpe_A1340.
5) Deamino-NAD+ => NAD+. ATP + Deamino-NAD+ + L-Glutamine + H2O <=> AMP + Diphosphate + NAD+ + L-Glutamate (R00257, EC 6.3.5.1). Catalysed by NAD+ synthase (glutamine-hydrolysing): Mpe_A2113.

Further reactions:
* Succinate semialdehyde => Succinate. Succinate semialdehyde + NAD+ + H2O <=> Succinate + NADH + H+ (R00713, EC 1.2.1.16). Catalysed by succinate-semialdehyde dehydrogenase / glutarate-semialdehyde dehydrogenase: Mpe_A2324.
* Succinate semialdehyde => Succinate. Succinate semialdehyde + NADP+ + H2O <=> Succinate + NADPH + H+ (R00714, EC 1.2.1.16, 1.2.1.79). Catalysed by succinate-semialdehyde dehydrogenase / glutarate-semialdehyde dehydrogenase: Mpe_A2324.
* Nicotinate D-ribonucleotide => Nicotinate D-ribonucleoside. Nicotinate D-ribonucleotide + H2O <=> Nicotinate D-ribonucleoside + Orthophosphate (R03346, EC 3.1.3.5). Catalysed by 5'-nucleotidase: Mpe_A3141; 5'/3'-nucleotidase: Mpe_A1252.
* Nicotinamide D-ribonucleotide <=> NAD+. ATP + Nicotinamide D-ribonucleotide <=> Diphosphate + NAD+ (R00137, EC 2.7.7.18). Catalysed by nicotinate-nucleotide adenylyltransferase: Mpe_A1340.
* NAD+ => NADP+. ATP + NAD+ <=> ADP + NADP+ (R00104, EC 2.7.1.23). Catalysed by NAD+ kinase: Mpe_A3334.
* NAD+ <=> NADP+. NADPH + NAD+ + H+ <=> NADP+ + NADH + H+ (R13176, EC 7.1.1.1). Catalysed by proton-translocating NAD(P)+ transhydrogenase subunit alpha: Mpe_A3568, Mpe_A3570; proton-translocating NAD(P)+ transhydrogenase subunit beta: Mpe_A3571.
* Nicotinamide D-ribonucleotide => Nicotinate D-ribonucleotide. Nicotinamide D-ribonucleotide + H2O <=> Nicotinate D-ribonucleotide + Ammonia (R02322, EC 3.5.1.42). Catalysed by nicotinamide-nucleotide amidase: Mpe_A0212.
* Nicotinamide D-ribonucleotide => Nicotinamide-beta-riboside. Nicotinamide D-ribonucleotide + H2O <=> Nicotinamide-beta-riboside + Orthophosphate (R02323, EC 3.1.3.5). Catalysed by 5'-nucleotidase: Mpe_A3141; 5'/3'-nucleotidase: Mpe_A1252.

The pathway described above: Nicotinate and nicotinamide metabolism - Methylibium petroleiphilum
KEGG pathway mpt00760
Class: Metabolism > Metabolism of cofactors and vitamins

Modules complete in this genome:
* NAD biosynthesis, aspartate => quinolinate => NAD (M00115)
